Organism: Homo sapiens

Predicted complexes listed under this subunit:
- [this subunit], FNDC11 [hu.MAP3]

Subunit: HOGA1